# Pantothenate and CoA biosynthesis - Alteromonas algae
KEGG pathway aale00770
Organism: Alteromonas algae (Prokaryotes > Bacteria > other Gammaproteobacteria > Alteromonas)
Derived from the reference map by orthology, which does not show that the pathway is active here.
Only part of this genome's gene assignments is listed here.
Class: Metabolism > Metabolism of cofactors and vitamins

## Reactions
3-Methyl-2-oxobutanoic acid => 2-Dehydropantoate. 5,10-Methylenetetrahydrofolate + 3-Methyl-2-oxobutanoic acid + H2O <=> Tetrahydrofolate + 2-Dehydropantoate (R01226, EC 2.1.2.11). Catalysed by 3-methyl-2-oxobutanoate hydroxymethyltransferase: panB (ACOJRU_15780).
Pantetheine 4'-phosphate <=> Dephospho-CoA. ATP + Pantetheine 4'-phosphate <=> Diphosphate + Dephospho-CoA (R03035, EC 2.7.7.3). Catalysed by pantetheine-phosphate adenylyltransferase: coaD (ACOJRU_00305).
L-Aspartate => beta-Alanine. L-Aspartate <=> beta-Alanine + CO2 (R00489, EC 4.1.1.11). Catalysed by aspartate 1-decarboxylase: panP (ACOJRU_15790).
(R)-Pantoate + beta-Alanine => Pantothenate. ATP + (R)-Pantoate + beta-Alanine <=> AMP + Diphosphate + Pantothenate (R02473, EC 6.3.2.1). Catalysed by pantoate--beta-alanine ligase: panC (ACOJRU_15785).
Pantetheine 4'-phosphate <=> Dephospho-CoA. Dephospho-CoA + H2O <=> Pantetheine 4'-phosphate + AMP (R03036, EC 3.6.1.9). Catalysed by nucleoside triphosphate diphosphatase: mazG (ACOJRU_03330).
CoA + Apo-[acyl-carrier protein] => Acyl-carrier protein + Adenosine 3',5'-bisphosphate. CoA + Apo-[acyl-carrier protein] <=> Adenosine 3',5'-bisphosphate + Acyl-carrier protein (R01625, EC 2.7.8.7). Catalysed by holo-[acyl-carrier protein] synthase: acpS (ACOJRU_03315).
Pyruvate => (S)-2-Acetolactate. (S)-2-Acetolactate + CO2 <=> 2 Pyruvate (R00226, EC 2.2.1.6). Catalysed by acetolactate synthase I/II/III large subunit: ACOJRU_16135; acetolactate synthase I/III small subunit: ilvN (ACOJRU_02115).
(S)-2-Acetolactate => (R)-2,3-Dihydroxy-3-methylbutanoate. (R)-2,3-Dihydroxy-3-methylbutanoate + NADP+ <=> (S)-2-Acetolactate + NADPH + H+ (R04439, EC 1.1.1.86). Catalysed by ketol-acid reductoisomerase: ilvC (ACOJRU_17235).
(R)-2,3-Dihydroxy-3-methylbutanoate => 3-Methyl-2-oxobutanoic acid. (R)-2,3-Dihydroxy-3-methylbutanoate <=> 3-Methyl-2-oxobutanoic acid + H2O (R04441, EC 4.2.1.9). Catalysed by dihydroxy-acid dehydratase: ilvD (ACOJRU_17215).

## Modules complete in this genome
Valine/isoleucine biosynthesis, pyruvate => valine / 2-oxobutanoate => isoleucine (M00019)
Coenzyme A biosynthesis, pantothenate => CoA (M00120)
